Organism: Lactobacillus helveticus CIRM-BIA 953. Proteins placed by automatic annotation (unreviewed entries).

Sub-pathway: D-alanine from L-alanine
Step 1 of 1: alanine racemase (EC 5.1.1.1). Genes: LHCIRMBIA953_00163 (U4QBP6)
  L-alanine = D-alanine [RHEA:20249]

Pathway: D-alanine biosynthesis (amino-acid biosynthesis) in Lactobacillus helveticus CIRM-BIA 953.
